# Terpenoid backbone biosynthesis - Syntrophotalea acetylenivorans
KEGG pathway pef00900
Organism: Syntrophotalea acetylenivorans (Prokaryotes > Bacteria > Thermodesulfobacteriota > Syntrophotalea)
Projected from a reference pathway through KEGG orthologs, so not all of it need apply to this organism.
Class: Metabolism > Metabolism of terpenoids and polyketides

Terpenoids, also known as isoprenoids, are a large class of natural products consisting of isoprene (C5) units. There are two biosynthetic pathways, the mevalonate pathway and the non-mevalonate pathway or the MEP/DOXP pathway, for the terpenoid building blocks: isopentenyl diphosphate (IPP) and dimethylallyl diphosphate (DMAPP). The action of prenyltransferases then generates higher-order building blocks: geranyl diphosphate (GPP), farsenyl diphosphate (FPP), and geranylgeranyl diphosphate (GGPP), which are the precursors of monoterpenoids (C10), sesquiterpenoids (C15), and diterpenoids (C20), respectively. Condensation of these building blocks gives rise to the precursors of sterols (C30) and carotenoids (C40). The MEP/DOXP pathway is absent in higher animals and fungi, but in green plants the MEP/DOXP and mevalonate pathways co-exist in separate cellular compartments. The MEP/DOXP pathway, operating in the plastids, is responsible for the formation of essential oil monoterpenes and linalyl acetate, some sesquiterpenes, diterpenes, and carotenoids and phytol. The mevalonate pathway, operating in the cytosol, gives rise to triterpenes, sterols, and most sesquiterpenes.

C5 isoprenoid biosynthesis, non-mevalonate pathway (module M00096, partly present):
Step 1: D-Glyceraldehyde 3-phosphate + Pyruvate <=> 1-Deoxy-D-xylulose 5-phosphate. Pyruvate + D-Glyceraldehyde 3-phosphate <=> 1-Deoxy-D-xylulose 5-phosphate + CO2 (R05636, EC 2.2.1.7). Catalysed by 1-deoxy-D-xylulose-5-phosphate synthase: A7E78_02750.
Step 2: 1-Deoxy-D-xylulose 5-phosphate => 2-C-Methyl-D-erythritol 4-phosphate. 2-C-Methyl-D-erythritol 4-phosphate + NADP+ <=> 1-Deoxy-D-xylulose 5-phosphate + NADPH + H+ (R05688, EC 1.1.1.267). Catalysed by 1-deoxy-D-xylulose-5-phosphate reductoisomerase: A7E78_04940.
Step 3: 2-C-Methyl-D-erythritol 4-phosphate => 4-(Cytidine 5'-diphospho)-2-C-methyl-D-erythritol. 2-C-Methyl-D-erythritol 4-phosphate + CTP <=> 4-(Cytidine 5'-diphospho)-2-C-methyl-D-erythritol + Diphosphate (R05633, EC 2.7.7.60). Catalysed by 2-C-methyl-D-erythritol 4-phosphate cytidylyltransferase: A7E78_10605.
Step 4: 4-(Cytidine 5'-diphospho)-2-C-methyl-D-erythritol => 2-Phospho-4-(cytidine 5'-diphospho)-2-C-methyl-D-erythritol. 4-(Cytidine 5'-diphospho)-2-C-methyl-D-erythritol + ATP <=> 2-Phospho-4-(cytidine 5'-diphospho)-2-C-methyl-D-erythritol + ADP (R05634, EC 2.7.1.148). Catalysed by 4-diphosphocytidyl-2-C-methyl-D-erythritol kinase: A7E78_00665.
Step 5: 2-Phospho-4-(cytidine 5'-diphospho)-2-C-methyl-D-erythritol => 2-C-Methyl-D-erythritol 2,4-cyclodiphosphate. 2-Phospho-4-(cytidine 5'-diphospho)-2-C-methyl-D-erythritol <=> 2-C-Methyl-D-erythritol 2,4-cyclodiphosphate + CMP (R05637, EC 4.6.1.12). Catalysed by 2-C-methyl-D-erythritol 2,4-cyclodiphosphate synthase: A7E78_10610.
Step 6: 2-C-Methyl-D-erythritol 2,4-cyclodiphosphate => 1-Hydroxy-2-methyl-2-butenyl 4-diphosphate. 2-C-Methyl-D-erythritol 2,4-cyclodiphosphate + 2 Reduced ferredoxin <=> 1-Hydroxy-2-methyl-2-butenyl 4-diphosphate + H2O + 2 Oxidized ferredoxin (R08689, EC 1.17.7.1). Catalysed by (E)-4-hydroxy-3-methylbut-2-enyl-diphosphate synthase: A7E78_12675. Alternatively: 1-Hydroxy-2-methyl-2-butenyl 4-diphosphate + H2O + Oxidized flavodoxin <=> 2-C-Methyl-D-erythritol 2,4-cyclodiphosphate + Reduced flavodoxin (R10859, EC 1.17.7.3). Catalysed by (E)-4-hydroxy-3-methylbut-2-enyl-diphosphate synthase: A7E78_12675.
Step 7: 1-Hydroxy-2-methyl-2-butenyl 4-diphosphate => Isopentenyl diphosphate. 1-Hydroxy-2-methyl-2-butenyl 4-diphosphate + 2 Reduced ferredoxin + 2 H+ <=> Isopentenyl diphosphate + 2 Oxidized ferredoxin + H2O (R05884, EC 1.17.7.4). Catalysed by 4-hydroxy-3-methylbut-2-en-1-yl diphosphate reductase: A7E78_04265.
Step 8: Isopentenyl diphosphate <=> Dimethylallyl diphosphate. Reaction R01123. No gene is listed for this step.

C10-C20 isoprenoid biosynthesis, bacteria (module M00364, partly present):
Step 1: Dimethylallyl diphosphate + Isopentenyl diphosphate => Geranyl diphosphate. Dimethylallyl diphosphate + Isopentenyl diphosphate <=> Diphosphate + Geranyl diphosphate (R01658, EC 2.5.1.1). Catalysed by geranylgeranyl diphosphate synthase, type II: A7E78_02745.
Step 2: Geranyl diphosphate + Isopentenyl diphosphate => trans,trans-Farnesyl diphosphate. Geranyl diphosphate + Isopentenyl diphosphate <=> Diphosphate + trans,trans-Farnesyl diphosphate (R02003, EC 2.5.1.10). Catalysed by geranylgeranyl diphosphate synthase, type II: A7E78_02745.
Step 3: trans,trans-Farnesyl diphosphate + Isopentenyl diphosphate => Geranylgeranyl diphosphate. trans,trans-Farnesyl diphosphate + Isopentenyl diphosphate <=> Diphosphate + Geranylgeranyl diphosphate (R02061, EC 2.5.1.29). Catalysed by geranylgeranyl diphosphate synthase, type II: A7E78_02745.

Further reactions:
* Acetyl-CoA <=> Acetoacetyl-CoA. 2 Acetyl-CoA <=> CoA + Acetoacetyl-CoA (R00238, EC 2.3.1.9). Catalysed by acetyl-CoA C-acetyltransferase: A7E78_06395.
* trans-Anhydromevalonate 5-phosphate => Isopentenyl phosphate. trans-Anhydromevalonate 5-phosphate <=> Isopentenyl phosphate + CO2 (R12895, EC 4.1.1.126). Catalysed by flavin prenyltransferase: A7E78_11900.
* 1-Hydroxy-2-methyl-2-butenyl 4-diphosphate => Dimethylallyl diphosphate. Dimethylallyl diphosphate + 2 Oxidized ferredoxin + H2O <=> 1-Hydroxy-2-methyl-2-butenyl 4-diphosphate + 2 Reduced ferredoxin + 2 H+ (R08210, EC 1.17.7.4). Catalysed by 4-hydroxy-3-methylbut-2-en-1-yl diphosphate reductase: A7E78_04265.
* trans,trans-Farnesyl diphosphate => di-trans,poly-cis-Undecaprenyl diphosphate. trans,trans-Farnesyl diphosphate + 8 Isopentenyl diphosphate <=> di-trans,poly-cis-Undecaprenyl diphosphate + 8 Diphosphate (R06447, EC 2.5.1.31). Catalysed by undecaprenyl diphosphate synthase: A7E78_04950.
* trans,trans-Farnesyl diphosphate => all-trans-Octaprenyl diphosphate. trans,trans-Farnesyl diphosphate + 5 Isopentenyl diphosphate <=> all-trans-Octaprenyl diphosphate + 5 Diphosphate (R09248, EC 2.5.1.90). Catalysed by octaprenyl-diphosphate synthase: A7E78_00935.
